Organism: Glaucomycena venus. Proteins placed by automatic annotation (unreviewed entries).

Sub-pathway: sirohydrochlorin from precorrin-2
Step 1 of 1: precorrin-2 dehydrogenase (EC 1.3.1.76). Genes: MVEN_02045000 (A0A8H7CHT7)
  precorrin-2 + NAD(+) = sirohydrochlorin + NADH + 2 H(+) [RHEA:15613]

Pathway: siroheme biosynthesis (porphyrin-containing compound metabolism) in Glaucomycena venus.
